Organism: Mus musculus (translated from human by orthology)

Regulation collected from pathway and interaction resources:
Myc (Myc proto-oncogene protein) inhibits [this gene product] [SPIKE; PMID 17093053]
Foxp3 (Forkhead box protein P3) regulates transcription of [this gene product] [HTRIdb; PMID 20554955]

Target: Shfl
Identifier: Q8CAK3
Protein name: Shiftless antiviral inhibitor of ribosomal frameshifting protein homolog